Regulon: augustus_masked-scaffold05639-abinit-gene-0.2 targets (part 3 of 4)
Species: Castanea mollissima
Database: PlantRegMap

Genes with the motif in their promoter, continued:
g67925, g67339, maker-scaffold01881-augustus-gene-0.28, augustus_masked-scaffold03087-abinit-gene-0.2, g69669, augustus_masked-scaffold02887-abinit-gene-0.1, g66172, g39724, g2845, g17140, g42677, g19394, g59927, g19117, maker-scaffold02932-snap-gene-0.18, maker-scaffold00832-snap-gene-0.68, g30542, g47334, maker-scaffold00130-snap-gene-1.30, g33196, g33809, maker-scaffold07782-augustus-gene-0.11, augustus_masked-scaffold00659-abinit-gene-0.1, g72696, augustus_masked-scaffold13917-abinit-gene-0.0,
g59689, g54772, g33523, g49292, g77487, maker-scaffold03211-snap-gene-0.31, g54085, maker-scaffold01572-augustus-gene-0.32, maker-scaffold13903-snap-gene-0.7, augustus_masked-scaffold04357-abinit-gene-0.0, augustus_masked-scaffold00359-abinit-gene-0.0, snap_masked-scaffold08530-abinit-gene-0.5, g73183, g59162, g51212, maker-scaffold00489-snap-gene-1.13, g71243, g63218, g74606, g19095, g51236, g65461, g59318, augustus_masked-scaffold03498-abinit-gene-0.1, maker-scaffold02823-snap-gene-0.35,
g36177, g73804, augustus_masked-scaffold08689-abinit-gene-0.0, augustus_masked-scaffold01840-abinit-gene-0.12, maker-scaffold15504-snap-gene-0.8, snap_masked-scaffold06008-abinit-gene-0.9, maker-scaffold03570-augustus-gene-0.12, maker-scaffold03930-augustus-gene-0.12, maker-scaffold03466-snap-gene-0.16, g70441, g72904, augustus_masked-scaffold07837-abinit-gene-0.5, g80080, augustus_masked-scaffold09251-abinit-gene-0.1, g16748, g39205, g25382, maker-scaffold04150-augustus-gene-0.12, g4520, g1721, g37206, g62435, g10872, g79714, g74604,
g56657, maker-scaffold00394-augustus-gene-0.35, snap_masked-scaffold03044-abinit-gene-0.10, g80166, maker-scaffold03643-augustus-gene-0.22, g54270, g8623, maker-scaffold05996-augustus-gene-0.4, g70333, g42320, g74099, g78916, g45319, g35158, g61975, maker-scaffold02784-augustus-gene-0.30, maker-scaffold05458-augustus-gene-0.14, g66781, g51820, maker-scaffold21975-augustus-gene-0.1, g78183, g68064, g43995, g6334, g12213,
augustus_masked-scaffold01607-abinit-gene-0.0, g21273, g36172, g2509, g31298, augustus_masked-scaffold11108-abinit-gene-0.5, g28819, maker-scaffold13648-snap-gene-0.7, maker-scaffold03024-snap-gene-0.23, maker-scaffold03056-snap-gene-0.15, g62018, maker-scaffold10793-augustus-gene-0.8, g69143, g67845, maker-scaffold11777-augustus-gene-0.6, g59036, g73782, g37472, g27967, g14702, maker-scaffold09123-snap-gene-0.18, g68788, maker-scaffold02408-snap-gene-0.28, g80070, maker-scaffold00494-augustus-gene-0.37,
augustus_masked-scaffold00606-abinit-gene-0.19, g63655, g11977, maker-scaffold00779-augustus-gene-0.29, g53648, snap_masked-scaffold04102-abinit-gene-0.22, g2090, g1328, augustus_masked-scaffold02194-abinit-gene-0.1, augustus_masked-scaffold24624-abinit-gene-0.0, g18026, g41221, g80224, g75522, g73672, g69314, g34953, maker-scaffold00878-augustus-gene-0.35, g48616, maker-scaffold10034-augustus-gene-0.16, g78415, g78366, maker-scaffold03504-augustus-gene-0.28, augustus_masked-scaffold02900-abinit-gene-0.6, g77855,
g74413, g6349, maker-scaffold12156-augustus-gene-0.5, g8710, g33773, maker-scaffold02616-augustus-gene-0.23, augustus_masked-scaffold03498-abinit-gene-0.11, g20523, g73255, g33661, augustus_masked-scaffold03152-abinit-gene-0.1, augustus_masked-scaffold06487-abinit-gene-0.1, g35982, g70288, augustus_masked-scaffold05899-abinit-gene-0.3, g58151, maker-scaffold16039-snap-gene-0.5, g76498, augustus_masked-scaffold07761-abinit-gene-0.2, maker-scaffold03311-snap-gene-0.22, g68766, g9944, g23622, g42112, g54017,
g78582, g6532, g55076, g22137, g78867, augustus_masked-scaffold05058-abinit-gene-0.7, g50599, g61906, snap_masked-scaffold40531-abinit-gene-0.1, g49937, snap_masked-scaffold37524-abinit-gene-0.3, maker-scaffold01191-augustus-gene-0.45, g7043, g25904, augustus_masked-scaffold05952-abinit-gene-0.1, g62266, g15979, augustus_masked-scaffold02049-abinit-gene-0.8, snap_masked-scaffold00150-abinit-gene-0.19, g76897, maker-scaffold04020-augustus-gene-0.25, g65593, maker-scaffold18791-snap-gene-0.2, g17710, g28669,
snap_masked-scaffold02422-abinit-gene-0.18, maker-scaffold00202-snap-gene-1.22, g77966, g55280, g58977, snap_masked-scaffold36931-abinit-gene-0.3, g55717, maker-scaffold01245-snap-gene-0.39, g39372, g425, g54294, g9421, g44636, g79245, g51344, g49977, maker-scaffold00144-snap-gene-1.28, augustus_masked-scaffold03716-abinit-gene-0.10, maker-scaffold04069-snap-gene-0.16, g16243, augustus_masked-scaffold27281-abinit-gene-0.0, g36831, g58473, augustus_masked-scaffold05002-abinit-gene-0.2, augustus_masked-scaffold17911-abinit-gene-0.1,
g68135, augustus_masked-scaffold13889-abinit-gene-0.2, g30039, augustus_masked-scaffold08353-abinit-gene-0.0, maker-scaffold00393-augustus-gene-1.10, g64552, maker-scaffold00066-augustus-gene-1.28, maker-scaffold06447-snap-gene-0.16, maker-scaffold01527-augustus-gene-0.27, g5632, maker-scaffold00361-augustus-gene-0.20, g778, augustus_masked-scaffold03202-abinit-gene-0.6, g32586, g77488, snap_masked-scaffold00258-abinit-gene-0.39, g9233, g13525, g9556, g69643, g6993, g29236, g20669, g9474, augustus_masked-scaffold07702-abinit-gene-0.4,
g56329, g17623, g49768, g42975, g48092, g2601, g43225, augustus_masked-scaffold01632-abinit-gene-0.6, g80263, g15441, g36553, g51287, augustus_masked-scaffold35559-abinit-gene-0.2, g38986, g15765, maker-scaffold04456-augustus-gene-0.10, g54253, maker-scaffold06134-snap-gene-0.27, g63742, g67829, g798, g66315, g34831, g69807, g17901,
g78820, maker-scaffold02060-augustus-gene-0.33, g75978, g65881, augustus_masked-scaffold03817-abinit-gene-0.2, augustus_masked-scaffold03713-abinit-gene-0.3, maker-scaffold04631-augustus-gene-0.18, g44390, g77686, g28122, snap_masked-scaffold01464-abinit-gene-0.15, snap_masked-scaffold03044-abinit-gene-0.16, g41319, g38880, g48730, g41969, augustus_masked-scaffold35559-abinit-gene-0.0, maker-scaffold01375-snap-gene-0.41, g54878, g1301, maker-scaffold03252-augustus-gene-0.22, g77524, augustus_masked-scaffold38177-abinit-gene-0.0, g69775, g79124,
g70248, g21287, maker-scaffold00384-snap-gene-0.36, g67176, g28682, g77068, g22740, g26664, maker-scaffold04302-snap-gene-0.17, g46025, g33162, g31974, g14041, g3488, g46377, g40607, g42066, maker-scaffold00213-snap-gene-0.38, g78793, g57774, g34873, snap_masked-scaffold04699-abinit-gene-0.9, g60770, g80190, g15798,
maker-scaffold01727-augustus-gene-0.32, g37199, maker-scaffold13553-snap-gene-0.9, g61827, g71666, g55955, augustus_masked-scaffold09223-abinit-gene-0.2, g29738, augustus_masked-scaffold02692-abinit-gene-0.7, g44680, maker-scaffold00413-augustus-gene-0.42, g75172, g68740, g68152, g75508, g45749, augustus_masked-scaffold00019-abinit-gene-1.8, g45880, g23254, g41793, g55685, g9945, g16747, g61463, g37546,
g60357, g43630, snap_masked-scaffold10795-abinit-gene-0.5, g72546, g39145, snap_masked-scaffold09115-abinit-gene-0.4, g55244, g77640, g25083, g15408, maker-scaffold07851-snap-gene-0.9, g47580, g61934, snap_masked-scaffold06697-abinit-gene-0.8, g46352, augustus_masked-scaffold04241-abinit-gene-0.6, augustus_masked-scaffold10239-abinit-gene-0.2, g3631, g34000, g20895, g32513, g63876, g54367, g71348, maker-scaffold00639-snap-gene-0.51,
g64741, g32241, snap_masked-scaffold01327-abinit-gene-0.18, g48174, g77118, maker-scaffold01378-snap-gene-0.29, augustus_masked-scaffold00206-abinit-gene-0.16, g80016, augustus_masked-scaffold03740-abinit-gene-0.1, maker-scaffold35776-snap-gene-0.7, g77107, g71139, augustus_masked-scaffold07060-abinit-gene-0.5, g31881, maker-scaffold02529-snap-gene-0.26, augustus_masked-scaffold02960-abinit-gene-0.1, g43884, maker-scaffold07945-snap-gene-0.13, maker-scaffold05284-snap-gene-0.20, maker-scaffold01375-snap-gene-0.42, g65949, g9461, g30993, g74185, g15244,
maker-scaffold28501-augustus-gene-0.2, augustus_masked-scaffold39784-abinit-gene-0.1, g62229, g8266, maker-scaffold17153-snap-gene-0.3, maker-scaffold06515-snap-gene-0.17, g74818, augustus_masked-scaffold40359-abinit-gene-0.0, g61440, maker-scaffold18014-snap-gene-0.5, g13672, g60407, g75644, maker-scaffold00880-snap-gene-0.43, g31938, g9637, g32116, maker-scaffold00406-snap-gene-0.53, g46838, maker-scaffold03471-augustus-gene-0.17, maker-scaffold03329-snap-gene-0.18, g3779, g79703, g42361, g67081,
g45264, maker-scaffold25740-snap-gene-0.2, g79902, snap_masked-scaffold00423-abinit-gene-0.16, g66574, g73248, g80073, g77734, g25094, g56902, g76220, g45160, maker-scaffold04613-snap-gene-0.19, snap_masked-scaffold36491-abinit-gene-0.2, g79788, maker-scaffold00476-augustus-gene-0.38, g69856, maker-scaffold00256-augustus-gene-0.32, snap_masked-scaffold36972-abinit-gene-0.1, g29111, g43864, augustus_masked-scaffold03237-abinit-gene-0.3, augustus_masked-scaffold03655-abinit-gene-0.3, g63609, g5104,
g25209, g70607, g51146, g24363, g26300, maker-scaffold12068-augustus-gene-0.10, g13645, maker-scaffold02350-snap-gene-0.30, g66657, g78520, maker-scaffold01727-augustus-gene-0.33, maker-scaffold20983-augustus-gene-0.4, g6950, g30774, augustus_masked-scaffold04656-abinit-gene-0.0, augustus_masked-scaffold04783-abinit-gene-0.3, g67469, g66812, snap_masked-scaffold01559-abinit-gene-0.21, g68893, g64660, g56184, maker-scaffold02228-snap-gene-0.40, maker-scaffold00359-snap-gene-1.13, g56742,
g39132, g53403, g26308, g77299, g1892, g49487, g73872, g12946, g50873, g77031, g23776, g76827, maker-scaffold02123-augustus-gene-0.28, maker-scaffold18602-augustus-gene-0.5, g63999, g11511, g39278, maker-scaffold02450-snap-gene-0.33, augustus_masked-scaffold00491-abinit-gene-0.10, g34889, g62875, g45525, g13380, g33788, g17008,
g74298, g1221, maker-scaffold29682-snap-gene-0.2, maker-scaffold00335-snap-gene-1.7, g18121, g36417, g13218, g72022, maker-scaffold00491-augustus-gene-1.12, maker-scaffold00091-augustus-gene-0.40, g53329, g12605, g64224, g23173, g17266, augustus_masked-scaffold00110-abinit-gene-1.10, maker-scaffold00003-snap-gene-2.39, g73904, g8461, g71073, g21553, g1163, g15283, augustus_masked-scaffold18224-abinit-gene-0.1, maker-scaffold09712-augustus-gene-0.11,
g53850, augustus_masked-scaffold25822-abinit-gene-0.0, g74885, augustus_masked-scaffold00358-abinit-gene-0.7, g62133, maker-scaffold06007-snap-gene-0.23, maker-scaffold01816-snap-gene-0.21, maker-scaffold04816-augustus-gene-0.21, g70268, g49253, g34926, g9215, g51885, g10298, g58558, snap_masked-scaffold26835-abinit-gene-0.3, g65386, g49790, g63186, g918, augustus_masked-scaffold21587-abinit-gene-0.0, augustus_masked-scaffold00778-abinit-gene-0.6, g70547, g23225, augustus_masked-scaffold28088-abinit-gene-0.1,
g38135, g74174, snap_masked-scaffold01968-abinit-gene-0.16, maker-scaffold02999-augustus-gene-0.26, augustus_masked-scaffold03500-abinit-gene-0.4, g28765, g57502, maker-scaffold00004-augustus-gene-2.31, g13155, g66004, g7975, g13623, g16716, g50806, snap_masked-scaffold10667-abinit-gene-0.4, g77082, g73278, g52555, snap_masked-scaffold02594-abinit-gene-0.13, g79860, augustus_masked-scaffold06032-abinit-gene-0.0, g8903, g74439, g51194, g16926,
g76659, g59920, g4151, g76686, g13852, g11583, g77436, g30939, g77865, g53723, g51985, g59582, g46231, maker-scaffold00057-augustus-gene-1.53, g78741, g12523, maker-scaffold02650-augustus-gene-0.19, maker-scaffold03777-augustus-gene-0.24, maker-scaffold02054-augustus-gene-0.26, maker-scaffold02303-augustus-gene-0.25, g69161, g4364, g30286, augustus_masked-scaffold00930-abinit-gene-0.12, g78327,
maker-scaffold00802-snap-gene-0.44, maker-scaffold00306-augustus-gene-0.16, g12732, augustus_masked-scaffold12518-abinit-gene-0.1, g67400, g66048, g46583, g33026, g60171, g29404, g79248, g23123, g59478, augustus_masked-scaffold17225-abinit-gene-0.0, g49708, g14737, g64559, g48324, g67569, augustus_masked-scaffold05348-abinit-gene-0.0, g53437, maker-scaffold05219-snap-gene-0.17, g70136, g39546, g22098,
augustus_masked-scaffold14169-abinit-gene-0.1, maker-scaffold10004-snap-gene-0.13, maker-scaffold08510-augustus-gene-0.13, g29642, augustus_masked-scaffold02143-abinit-gene-0.9, augustus_masked-scaffold00046-abinit-gene-0.9, augustus_masked-scaffold31718-abinit-gene-0.0, g38468, snap_masked-scaffold06229-abinit-gene-0.8, snap_masked-scaffold02395-abinit-gene-0.32, maker-scaffold11897-augustus-gene-0.9, maker-scaffold04469-snap-gene-0.19, maker-scaffold01372-augustus-gene-0.33, augustus_masked-scaffold01008-abinit-gene-0.0, g44345, g52214, g14975, g76965, augustus_masked-scaffold02461-abinit-gene-0.0, maker-scaffold11697-augustus-gene-0.5, augustus_masked-scaffold04097-abinit-gene-0.4, maker-scaffold10644-augustus-gene-0.7, g66773, maker-scaffold00050-snap-gene-1.60, g33209,
snap_masked-scaffold32004-abinit-gene-0.1, g2727, g16308, g68021, g78363, g31465, maker-scaffold02845-snap-gene-0.36, g69212, augustus_masked-scaffold40360-abinit-gene-0.1, augustus_masked-scaffold00894-abinit-gene-0.4, g19198, snap_masked-scaffold41153-abinit-gene-0.1, maker-scaffold11793-augustus-gene-0.6, g21464, g74754, g15483, g7641, augustus_masked-scaffold09971-abinit-gene-0.2, g9136, augustus_masked-scaffold00732-abinit-gene-0.8, g56381, augustus_masked-scaffold00766-abinit-gene-0.13, g21724, g36551, g56966,
maker-scaffold04603-snap-gene-0.26, maker-scaffold00791-snap-gene-0.38, augustus_masked-scaffold00234-abinit-gene-1.3, g11585, g56851, maker-scaffold00062-augustus-gene-0.20, g46243, g8050, g36295, g70345, maker-scaffold02634-augustus-gene-0.20, g54501, maker-scaffold07326-augustus-gene-0.11, maker-scaffold07292-snap-gene-0.4, g14623, g2772, augustus_masked-scaffold10132-abinit-gene-0.0, g72044, g71625, g30884, g40706, g35661, augustus_masked-scaffold03290-abinit-gene-0.0, g61197, g41378,
g60997, maker-scaffold10651-augustus-gene-0.7, maker-scaffold03091-augustus-gene-0.21, g52467, g21783, g49723, g47287, g75486, g18259, g58820, g78982, g16751, g30139, augustus_masked-scaffold16768-abinit-gene-0.1, maker-scaffold11883-augustus-gene-0.10, g79866, g77549, maker-scaffold13307-augustus-gene-0.6, g24335, maker-scaffold27364-augustus-gene-0.3, maker-scaffold06192-snap-gene-0.11, g56648, maker-scaffold07034-snap-gene-0.26, maker-scaffold00006-snap-gene-1.56, maker-scaffold01209-snap-gene-0.39,
g40245, g51171, maker-scaffold01676-augustus-gene-0.28, g8091, g47695, maker-scaffold07644-augustus-gene-0.11, maker-scaffold09479-snap-gene-0.15, g31341, g27366, g68961, augustus_masked-scaffold17974-abinit-gene-0.0, g79301, g2830, g17092, g5372, maker-scaffold02941-snap-gene-0.20, g63222, augustus_masked-scaffold33156-abinit-gene-0.1, g37490, g5805, augustus_masked-scaffold09596-abinit-gene-0.3, g36944, g9488, g68787, g37632,
maker-scaffold01263-snap-gene-0.34, g12310, maker-scaffold10801-snap-gene-0.8, maker-scaffold28847-snap-gene-0.3, g52367, maker-scaffold37437-snap-gene-0.6, g46091, g77226, g66835, g22840, g73084, snap_masked-scaffold07879-abinit-gene-0.6, g6101, maker-scaffold38417-snap-gene-0.3, g53123, g1824, g68269, g29725, augustus_masked-scaffold07442-abinit-gene-0.2, g26007, maker-scaffold03443-augustus-gene-0.17, maker-scaffold08503-augustus-gene-0.7, g59827, g72822, maker-scaffold00820-snap-gene-0.47,
g76261, g63286, g67294, g79152, snap_masked-scaffold11373-abinit-gene-0.2, maker-scaffold01432-augustus-gene-0.40, maker-scaffold03162-snap-gene-0.26, g79411, maker-scaffold00263-augustus-gene-0.31, g27223, g74853, g72776, maker-scaffold02537-augustus-gene-0.11, augustus_masked-scaffold04242-abinit-gene-0.0, maker-scaffold06980-snap-gene-0.7, g62050, g30006, g43644, augustus_masked-scaffold00454-abinit-gene-1.6, augustus_masked-scaffold17718-abinit-gene-0.0, g4124, g41891, g76320, g29616, maker-scaffold05773-augustus-gene-0.9,
g55908, g78092, g24651, augustus_masked-scaffold01748-abinit-gene-0.5, augustus_masked-scaffold00551-abinit-gene-0.3, g36473, g2849, g70914, g51013, g15380, g79940, g53627, snap_masked-scaffold40955-abinit-gene-0.3, g43794, g76009, g68736, g69261, g80227, g68291, maker-scaffold12904-augustus-gene-0.3, g5986, g69008, maker-scaffold00797-augustus-gene-0.23, g52438, g51099,
augustus_masked-scaffold12592-abinit-gene-0.0, augustus_masked-scaffold07642-abinit-gene-0.2, g23094, g72605, g26653, maker-scaffold02501-augustus-gene-0.34, maker-scaffold05359-augustus-gene-0.19, g57201, g79680, g59007, maker-scaffold01009-augustus-gene-0.43, maker-scaffold00805-augustus-gene-0.57, g28657, g55366, g64493, maker-scaffold11347-augustus-gene-0.10, maker-scaffold08096-snap-gene-0.22, g54121, g11014, g57671, g20291, maker-scaffold08431-augustus-gene-0.9, maker-scaffold07993-snap-gene-0.12, augustus_masked-scaffold01696-abinit-gene-0.16, snap_masked-scaffold02167-abinit-gene-0.10,
maker-scaffold01280-snap-gene-0.30, g27518, g69337, g65194, g49018, maker-scaffold00325-snap-gene-0.42, g18048, maker-scaffold01368-snap-gene-0.32, g21789, g30980, g66182, g7073, g79876, g22162, g15420, g41110, g38024, maker-scaffold02400-augustus-gene-0.9, maker-scaffold03463-augustus-gene-0.16, maker-scaffold01485-augustus-gene-0.31, maker-scaffold00357-augustus-gene-0.38, g67433, augustus_masked-scaffold07503-abinit-gene-0.3, g67802, g72431,
g53542, snap_masked-scaffold27242-abinit-gene-0.1, augustus_masked-scaffold14621-abinit-gene-0.2, g42016, g78896, g74947, maker-scaffold02325-augustus-gene-0.30, g79043, g8061, g40647, g46861, g8807, maker-scaffold01577-snap-gene-0.45, augustus_masked-scaffold10645-abinit-gene-0.0, maker-scaffold02342-snap-gene-0.23, g68344, g75414, g69618, g45858, g78351, g19392, g54244, g69597, g7832, g38870,
g42276, g69601, maker-scaffold08990-snap-gene-0.9, g76980, g6708, g74107, maker-scaffold00270-snap-gene-0.28, snap_masked-scaffold07118-abinit-gene-0.13, g39857, g34648, g39031, g4444, snap_masked-scaffold10688-abinit-gene-0.7, g79778, g4655, g18660, g19049, g70327, g75972, g69237, g20167, g67407, g32304, maker-scaffold08701-snap-gene-0.7, g76942,
augustus_masked-scaffold03925-abinit-gene-0.3, g3660, maker-scaffold01366-snap-gene-0.29, g42926, g23951, g21669, g35539, maker-scaffold01206-snap-gene-0.26, g77098, g38711, maker-scaffold00678-snap-gene-0.24, g23162, g21039, g60173, g4191, g7213, g59453, g7575, g51177, g67450, g27207, g10788, g72506, maker-scaffold11950-snap-gene-0.10, g61053,
maker-scaffold05687-augustus-gene-0.11, augustus_masked-scaffold10583-abinit-gene-0.0, maker-scaffold01452-augustus-gene-0.29, g49627, snap_masked-scaffold08997-abinit-gene-0.6, g38904, g38877, maker-scaffold04269-augustus-gene-0.23, snap_masked-scaffold01386-abinit-gene-0.25, g78638, augustus_masked-scaffold01148-abinit-gene-0.10, maker-scaffold00393-snap-gene-1.15, g53373, g69144, g23346, augustus_masked-scaffold01143-abinit-gene-0.3, g21048, maker-scaffold01294-snap-gene-0.32, maker-scaffold05339-snap-gene-0.12, g63657, snap_masked-scaffold02299-abinit-gene-0.24, g67504, g45901, g59207, g73000,
augustus_masked-scaffold02392-abinit-gene-0.0, g52653, g9595, maker-scaffold10102-snap-gene-0.9, g70278, augustus_masked-scaffold06241-abinit-gene-0.2, g64946, g63321, maker-scaffold01954-augustus-gene-0.26, g75431, g18492, maker-scaffold00209-snap-gene-1.34, g50460, g33262, maker-scaffold02744-snap-gene-0.22, augustus_masked-scaffold04937-abinit-gene-0.1, g16078, maker-scaffold11644-snap-gene-0.8, maker-scaffold16154-snap-gene-0.5, maker-scaffold02058-augustus-gene-0.38, g46654, g74083, g46575, g39788, maker-scaffold01198-augustus-gene-0.27,
g42013, g52593, g73801, g34620, g68682, augustus_masked-scaffold00980-abinit-gene-0.8, g18934, augustus_masked-scaffold07329-abinit-gene-0.5, g12170, g19974, augustus_masked-scaffold00134-abinit-gene-1.2, g66750, g19810, g16896, maker-scaffold03688-snap-gene-0.21, g59224, g8756, g38937, maker-scaffold01576-snap-gene-0.32, g21404, g69430, g11195, maker-scaffold05754-snap-gene-0.15, maker-scaffold00239-augustus-gene-0.40, g62581,
augustus_masked-scaffold03164-abinit-gene-0.5, g55291, g9095, g61442, augustus_masked-scaffold11509-abinit-gene-0.1, g52301, g35682, g19372, g46328, g7480, g47735, g63420, snap_masked-scaffold02570-abinit-gene-0.13, g17469, g57227, snap_masked-scaffold31522-abinit-gene-0.6, augustus_masked-scaffold07507-abinit-gene-0.2, maker-scaffold02397-snap-gene-0.31, maker-scaffold10102-snap-gene-0.8, maker-scaffold08811-augustus-gene-0.6, maker-scaffold03619-snap-gene-0.25, g18652, maker-scaffold10990-augustus-gene-0.7, g74810, maker-scaffold05953-snap-gene-0.11,
maker-scaffold02009-augustus-gene-0.24, maker-scaffold09076-augustus-gene-0.11, g16289, maker-scaffold08589-snap-gene-0.12, g21781, g29864, g62160, g80232, g36732, augustus_masked-scaffold00664-abinit-gene-0.3, g76274, maker-scaffold00476-snap-gene-0.43, g42836, g74488, g2822, g58055, g11614, g10074, g49845, maker-scaffold16687-augustus-gene-0.5, g61885, g70527, g45599, g78844, maker-scaffold05664-snap-gene-0.9,
g42298, g75510, maker-scaffold02135-augustus-gene-0.28, maker-scaffold00330-snap-gene-0.46, maker-scaffold05224-augustus-gene-0.17, g47834, g54287, g69717, g24105, g446, g60576, augustus_masked-scaffold31283-abinit-gene-0.0, g38377, g22889, maker-scaffold00165-augustus-gene-0.23, snap_masked-scaffold04584-abinit-gene-0.6, g20493, maker-scaffold07358-augustus-gene-0.16, g21242, g18855, g5788, g13060, maker-scaffold00759-snap-gene-0.60, g56084, g7420,
g75235, augustus_masked-scaffold08694-abinit-gene-0.2, g78204, g8272, g32814, g11057, g52550, maker-scaffold03868-snap-gene-0.15, g10517, maker-scaffold03500-augustus-gene-0.23, maker-scaffold05232-augustus-gene-0.16, g2544, maker-scaffold09412-snap-gene-0.15, g43983, g41242, augustus_masked-scaffold39569-abinit-gene-0.1, g63940, snap_masked-scaffold01802-abinit-gene-0.18, maker-scaffold03099-snap-gene-0.26, g53491, g29949, augustus_masked-scaffold02459-abinit-gene-0.7, g77986, g26467, maker-scaffold04858-snap-gene-0.9
